Organism: Vibrio alginolyticus NBRC 15630 = ATCC 17749. Proteins placed by automatic annotation (unreviewed entries).

Sub-pathway: dimethylallyl diphosphate from (2E)-4-hydroxy-3-methylbutenyl diphosphate
Step 1 of 1: 4-hydroxy-3-methylbut-2-enyl diphosphate reductase (EC 1.17.7.4). Genes: ispH (N646_2689, A0A2I3CEY3)
  dimethylallyl diphosphate + 2 oxidized [2Fe-2S]-[ferredoxin] + H2O = (2E)-4-hydroxy-3-methylbut-2-enyl diphosphate + 2 reduced [2Fe-2S]-[ferredoxin] + 2 H(+) [RHEA:24825]
  isopentenyl diphosphate + 2 oxidized [2Fe-2S]-[ferredoxin] + H2O = (2E)-4-hydroxy-3-methylbut-2-enyl diphosphate + 2 reduced [2Fe-2S]-[ferredoxin] + 2 H(+) [RHEA:24488]

Pathway: dimethylallyl diphosphate biosynthesis (isoprenoid biosynthesis) in Vibrio alginolyticus NBRC 15630 = ATCC 17749.
